Organism: Shinella kummerowiae. Proteins placed by automatic annotation (unreviewed entries).

Sub-pathway: heme A from heme O
Step 1 of 1: heme a synthase (EC 1.17.99.9). Genes: ctaA (GR138_16820, A0A6N8SGT1)
  Fe(II)-heme o + 2 A + H2O = Fe(II)-heme a + 2 AH2 [RHEA:63388]

Pathway: heme A biosynthesis (porphyrin-containing compound metabolism) in Shinella kummerowiae.
